L-phenylalanine degradation in Ancylostoma duodenale

Class: Amino-acid degradation. Proteins placed by automatic annotation (unreviewed entries).

Sub-pathway: acetoacetate and fumarate from L-phenylalanine
Step 2 of 6: tyrosine transaminase (EC 2.6.1.5); aromatic-amino-acid transaminase (EC 2.6.1.57). Genes: ANCDUO_16538 (A0A0C2CU65), ANCDUO_00052 (A0A0C2DI22)
  L-tyrosine + 2-oxoglutarate = 3-(4-hydroxyphenyl)pyruvate + L-glutamate [RHEA:15093]
Step 4 of 6: homogentisate 1,2-dioxygenase (EC 1.13.11.5). Genes: ANCDUO_17728 (A0A0C2CQT9)
  homogentisate + O2 = 4-maleylacetoacetate + H(+) [RHEA:15449]
Step 5 of 6: maleylacetoacetate isomerase (EC 5.2.1.2). Genes: ANCDUO_11313 (A0A0C2CP42)
  4-maleylacetoacetate = 4-fumarylacetoacetate [RHEA:14817]
Step 6 of 6: fumarylacetoacetase (EC 3.7.1.2). Genes: ANCDUO_25743 (A0A0C2C3K3), ANCDUO_10994 (A0A0C2D9C2), ANCDUO_24498 (A0A0C2FKT3), ANCDUO_17111 (A0A0C2FW30), ANCDUO_17112 (A0A0C2G6T8)
  4-fumarylacetoacetate + H2O = acetoacetate + fumarate + H(+) [RHEA:10244]

Not placed at a step:
Other members. Genes: ANCDUO_04609 (A0A0C2D644), ANCDUO_11935 (A0A0C2GA93), ANCDUO_04611 (A0A0C2GUH4), ANCDUO_04610 (A0A0C2H0L1)
